A KEGG organism pathway
Organism: Oceanidesulfovibrio marinus (Prokaryotes > Bacteria > Thermodesulfobacteriota > Oceanidesulfovibrio)
Projected from a reference pathway through KEGG orthologs, so not all of it need apply to this organism.

## Genes
- E8L03_16105: peptidyl-prolyl cis-trans isomerase [K03767; EC 5.2.1.8]

This pathway is Viral life cycle - HIV-1 - Oceanidesulfovibrio marinus.
KEGG pathway dms03250
Class: Genetic Information Processing > Information processing in viruses
